Organism: Niastella yeongjuensis. Proteins placed by automatic annotation (unreviewed entries).

Sub-pathway: sn-glycerol 3-phosphate from glycerol
Step 1 of 1: glycerol kinase (EC 2.7.1.30). Genes: glpK (A4H97_23265, A0A1V9F4R8)
  glycerol + ATP = sn-glycerol 3-phosphate + ADP + H(+) [RHEA:21644]

Pathway: glycerol degradation via glycerol kinase pathway (polyol metabolism) in Niastella yeongjuensis.
